MapMan bin: RNA biosynthesis > transcriptional regulation > transcription factor (LFY)
Species: Ananas comosus
Database: MapMan bin assignment (PLAZA 5.0)
Identifier: 15.5.38
Parent bin: RNA biosynthesis > transcriptional regulation

Genes assigned to this bin (2):
- Aco019058
- Aco019059
